# Folate transport and metabolism - Chloracidobacterium validum
KEGG pathway cvl04981
Organism: Chloracidobacterium validum (Prokaryotes > Bacteria > Acidobacteriota > Chloracidobacterium)
Projected from a reference pathway through KEGG orthologs, so not all of it need apply to this organism.
Class: Organismal Systems > Digestive system

Genes:
- J8C06_05205: serine hydroxymethyltransferase [K00600; EC 2.1.2.1]
- metH (J8C06_12280): methionine synthase [K00548; EC 2.1.1.13]
